AMP biosynthesis via salvage pathway in Sphingopyxis bauzanensis

Class: Purine metabolism. Proteins placed by automatic annotation (unreviewed entries).

Sub-pathway: AMP from ADP
Step 1 of 1: adenylate kinase (EC 2.7.4.3). Genes: adk (CDQ92_02640, A0A246K2R2)
  AMP + ATP = 2 ADP [RHEA:12973]

Sub-pathway: AMP from adenine
Step 1 of 1: adenine phosphoribosyltransferase (EC 2.4.2.7). Genes: apt (CDQ92_12415, A0A246JRG7)
  AMP + diphosphate = 5-phospho-alpha-D-ribose 1-diphosphate + adenine [RHEA:16609]
